MTLN
Organism: Homo sapiens
Evidence: text mining, prediction, high-throughput screens or automatic expansion of pathway diagrams; not curated as such by hand
Identifier: Q8NCU8
Protein name: Mitoregulin

Text-mined or predicted regulation:
Transcription factors without a cited paper, each regulates transcription of MTLN: CTCF, ETS1, FOXP1, HNF4A, STAT1 [PAZAR, DoRothEA confidence D]